Lipoprotein biosynthesis (diacylglyceryl transfer) in Termitidicoccus mucosus

Class: Protein modification. Proteins placed by automatic annotation (unreviewed entries).

Member: phosphatidylglycerol--prolipoprotein diacylglyceryl transferase (EC 2.5.1.145). Genes: lgt (AW736_24780, A0A178IBU3)
  L-cysteinyl-[prolipoprotein] + a 1,2-diacyl-sn-glycero-3-phospho-(1'-sn-glycerol) = an S-1,2-diacyl-sn-glyceryl-L-cysteinyl-[prolipoprotein] + sn-glycerol 1-phosphate + H(+) [RHEA:56712]
